Lipoprotein biosynthesis (N-acyl transfer) in Sinorhizobium mexicanum

Class: Protein modification. Proteins placed by automatic annotation (unreviewed entries).

Member: apolipoprotein N-acyltransferase (EC 2.3.1.269). Genes: lnt (FKV68_02470, A0A859QEY8)
  N-terminal S-1,2-diacyl-sn-glyceryl-L-cysteinyl-[lipoprotein] + a glycerophospholipid = N-acyl-S-1,2-diacyl-sn-glyceryl-L-cysteinyl-[lipoprotein] + a 2-acyl-sn-glycero-3-phospholipid + H(+) [RHEA:48228]
